Dimethylallyl diphosphate biosynthesis in Nippostrongylus brasiliensis

Class: Isoprenoid biosynthesis. Proteins placed by automatic annotation (unreviewed entries).

Sub-pathway: dimethylallyl diphosphate from isopentenyl diphosphate
Step 1 of 1: isopentenyl-diphosphate Delta-isomerase (EC 5.3.3.2). Genes: NBR_LOCUS6949 (A0A3P7ANT7)
  isopentenyl diphosphate = dimethylallyl diphosphate [RHEA:23284]
